Organism: Bathymodiolus thermophilus thioautotrophic gill symbiont. Proteins placed by automatic annotation (unreviewed entries).

Sub-pathway: (R)-pantoate from 3-methyl-2-oxobutanoate
Step 1 of 2: 3-methyl-2-oxobutanoate hydroxymethyltransferase (EC 2.1.2.11). Genes: panB (THERMOS_2184, A0A8H8XE46)
  (6R)-5,10-methylene-5,6,7,8-tetrahydrofolate + 3-methyl-2-oxobutanoate + H2O = 2-dehydropantoate + (6S)-5,6,7,8-tetrahydrofolate [RHEA:11824]

Sub-pathway: beta-alanine from L-aspartate
Step 1 of 1: aspartate 1-decarboxylase (EC 4.1.1.11). Genes: panD (THERMOS_1918, A0A8H8XED5)
  L-aspartate + H(+) = beta-alanine + CO2 [RHEA:19497]

Sub-pathway: (R)-pantothenate from (R)-pantoate and beta-alanine
Step 1 of 1: pantoate--beta-alanine ligase (AMP-forming) (EC 6.3.2.1). Genes: panC (THERMOS_2193, A0A8H8XG84)
  (R)-pantoate + beta-alanine + ATP = (R)-pantothenate + AMP + diphosphate + H(+) [RHEA:10912]

Pathway: (R)-pantothenate biosynthesis (cofactor biosynthesis) in Bathymodiolus thermophilus thioautotrophic gill symbiont.
